MapMan bin: Chromatin organisation > post-translational histone modification > histone deacetylation
Species: Chlamydomonas reinhardtii
Database: MapMan bin assignment (PLAZA 5.0)
Identifier: 12.3.2
Parent bin: Chromatin organisation > post-translational histone modification
Child terms with annotated genes: Chromatin organisation > post-translational histone modification > histone deacetylation > HD1 histone deacetylase family (18); Chromatin organisation > post-translational histone modification > histone deacetylation > SIRTUIN histone deacetylase (2)

Chromatin organisation > post-translational histone modification > histone deacetylation > HD1 histone deacetylase family (18):
CHLRE_01g051450v5, CHLRE_02g116950v5, CHLRE_03g160000v5, CHLRE_03g182600v5, CHLRE_06g264400v5, CHLRE_06g277350v5, CHLRE_06g290400v5, CHLRE_08g358555v5, CHLRE_09g387393v5, CHLRE_09g404400v5, CHLRE_11g467706v5, CHLRE_11g467751v5, CHLRE_11g467785v5, CHLRE_11g469600v5, CHLRE_12g527500v5, CHLRE_14g632300v5, CHLRE_16g673150v5, CHLRE_17g722050v5

Chromatin organisation > post-translational histone modification > histone deacetylation > SIRTUIN histone deacetylase (2):
- CHLRE_10g462200v5 (uncharacterized protein)
- CHLRE_12g524650v5 (uncharacterized protein)
